EMBL GEMs Alcanivorax jadensis T9: Anaplerotic Reactions
Organism: Alcanivorax jadensis T9
6 reactions and 6 genes.
The model file names no subsystems; reactions are grouped by the subsystem or pathway that their identifiers have in BiGG, VMH, KEGG or MetaCyc, so a group may be only a fragment of its pathway.

1. Isocitrate lyase (ICL), EC 4.1.3.1
   Isocitrate → Glyoxylate + Succinate  (cytosol)
   Genes: T9A_RS04900

2. Malate synthase (MALS), EC 2.3.3.9
   Acetyl-CoA + Glyoxylate + H2O → Coenzyme A + H+ + L-Malate  (cytosol)
   Genes: T9A_RS01695

3. Malic enzyme (NAD) (ME1), EC 1.1.1.39
   L-Malate + Nicotinamide adenine dinucleotide → CO2 + Nicotinamide adenine dinucleotide - reduced + Pyruvate  (cytosol)
   Genes: T9A_RS03590

4. Inorganic diphosphatase (PPA), EC 3.6.1.1
   H2O + Diphosphate → H+ + 2 Phosphate  (cytosol)
   Genes: ppa

5. Phosphoenolpyruvate carboxylase (PPC), EC 4.1.1.31
   CO2 + H2O + Phosphoenolpyruvate → H+ + Oxaloacetate + Phosphate  (cytosol)
   Genes: WP_035249495.1

6. Phosphoenolpyruvate carboxykinase (PPCK), EC 4.1.1.49
   ATP + Oxaloacetate → ADP + CO2 + Phosphoenolpyruvate  (cytosol)
   Genes: T9A_RS06715